Anaplerotic Reactions in Flavobacterium beibuense F44 8
Subsystem of EMBL GEMs Flavobacterium beibuense F44 8, a genome-scale metabolic model of Flavobacterium beibuense F44 8. It holds 5 reactions and 6 genes.
The model file names no subsystems; reactions are grouped by the subsystem or pathway that their identifiers have in BiGG, VMH, KEGG or MetaCyc, so a group may be only a fragment of its pathway.

1. Malic enzyme (NADP) (ME2), EC 1.1.1.40
   L-Malate + NADP+ -> CO2 + NADPH + Pyruvate  (cytosol)
   Genes: WP_035134069.1

2. Inorganic diphosphatase (PPA), EC 3.6.1.1
   H2O + Diphosphate -> H+ + 2 Phosphate  (cytosol)
   Genes: WP_035130879.1 or WP_035133920.1 or WP_035133975.1

3. Inorganic triphosphatase (PPA2), EC 3.6.1.25
   H2O + Inorganic triphosphate -> H+ + Phosphate + Diphosphate  (cytosol)
   Genes: WP_035130879.1 or WP_035133975.1

4. Phosphoenolpyruvate carboxylase (PPC), EC 4.1.1.31
   CO2 + H2O + Phosphoenolpyruvate -> H+ + Oxaloacetate + Phosphate  (cytosol)
   Genes: WP_035130790.1

5. Phosphoenolpyruvate carboxykinase (PPCK), EC 4.1.1.49
   ATP + Oxaloacetate -> ADP + CO2 + Phosphoenolpyruvate  (cytosol)
   Genes: WP_035134474.1

Genes: WP_035134069.1, WP_035130879.1, WP_035133920.1, WP_035133975.1, WP_035130790.1, WP_035134474.1